Lipoprotein biosynthesis (signal peptide cleavage) in Oceanihabitans sediminis

Class: Protein modification. Proteins placed by automatic annotation (unreviewed entries).

Other members. Genes: lspA (DU428_03680, A0A368P6H8), lspA (DU428_00980, A0A368P7B0)
